Drug metabolism - other enzymes in uncultured Clostridiales bacterium RUG798 (metagenomic species pangenome msp_0682)
Subsystem of Gut microbiome atlas model msp_0682, a genome-scale metabolic model of uncultured Clostridiales bacterium RUG798 (metagenomic species pangenome msp_0682). It holds 10 reactions.
The model file names no subsystems; reactions are grouped by the subsystem or pathway that their identifiers have in BiGG, VMH, KEGG or MetaCyc, so a group may be only a fragment of its pathway.

1. 5'-deoxy-5-fluorocytidine aminohydrolase, EC 3.5.4.5
   NH3 + Doxifluridine => H2O + H+ + 5'-Deoxy-5-fluorocytidine  (cytosol)

2. 5,6-dihydro-5-fluorouracil amidohydrolase, EC 3.5.2.2
   H2O + 5-Fluorodihydrouracil => H+ + 2-Fluoro-3-ureidopropionic acid  (cytosol)

3. 5-fluorouridine:phosphate alpha-D-ribosyltransferase, EC 2.4.2.3
   Ribose 1-phosphate + 5-FU <=> Phosphate + H+ + 5-Fluorouridine  (cytosol)

4. ATP:5-fluorouridine 5'-phosphotransferase, EC 2.7.1.48
   ATP + 5-Fluorouridine <=> ADP + 5-Fluorouridine monophosphate  (cytosol)

5. ATP:5-fluorodeoxyuridine 5'-phosphotransferase, EC 2.7.1.21
   ATP + Floxuridine => ADP + 5-Fluorodeoxyuridine monophosphate  (cytosol)

6. 6-mercaptopurin:oxygen oxidoreductase, EC 1.17.3.2
   2 H2O + 2 O2 + Mercaptopurine => 2 H2O2 + 6-Thiourate  (cytosol)

7. 6-thioinosine 5'-monophosphate:diphosphate, EC 2.4.2.8
   PRPP + Mercaptopurine <=> PPi + 6-Thioinosine 5'-monophosphate  (cytosol)

8. 6-methylthiopurine 5'-monophosphate ribonucleotide:diphosphate, EC 2.4.2.8
   PRPP + 6-Methylmercaptopurine => PPi + 6-Methylthioinosine-5'-monophosphate  (cytosol)

9. 6-thioguanosine monophosphate:diphosphate, EC 2.4.2.8
   PRPP + Thioguanine <=> PPi + 6-Thioguanosine monophosphate  (cytosol)

10. 6-thioxanthine 5'-monophosphate:L-glutamine amido-ligase, EC 6.3.5.2
   PPi + AMP + L-Glutamate + H+ + 6-Thioguanosine monophosphate => H2O + ATP + L-Glutamine + 6-Thioxanthine 5'-monophosphate  (cytosol)